# Base excision repair - Symbiobacterium thermophilum
KEGG pathway sth03410
Organism: Symbiobacterium thermophilum (Prokaryotes > Bacteria > Clostridia > Symbiobacterium)
Genes are placed on KEGG's reference pathway by orthology. The organism may not use every step.
Class: Genetic Information Processing > Replication and repair

Genes:
  STH1302: endonuclease III [K10773; EC 3.2.2.-, 4.2.99.18]
  STH2787: endonuclease III [K10773; EC 3.2.2.-, 4.2.99.18]
  STH1727: A/G-specific adenine glycosylase [K03575; EC 3.2.2.31]
  STH849: formamidopyrimidine-DNA glycosidase [K10563; EC 3.2.2.23, 4.2.99.18]
  STH2658: 3-Methyladenine DNA glycosylase [K01246; EC 3.2.2.20]
  STH940: G/U mismatch-specific DNA glycosylase [K03649; EC 3.2.2.28]
  STH1979: uracil-DNA glycosylase [K21929; EC 3.2.2.27]
  STH2917: Uracil-DNA glycosylase [K21929; EC 3.2.2.27]
  STH459: putative endonuclease IV [K01151; EC 3.1.21.2]
  STH848: DNA polymerase I [K02335; EC 2.7.7.7]
  STH2439: single-strand DNA-specific exonuclease [K07462; EC 3.1.-.-]
  STH2825: NAD-dependent DNA ligase [K01972; EC 6.5.1.2]
